# Cytoskeleton organisation > plastid movement > actin stability factor (PMI1)

Organism: Beta vulgaris
Source: MapMan bin assignment (PLAZA 5.0)

Genes assigned to this bin (1):
- EL10Ac1g01890

Identifier: 20.5.4
Parent bin: Cytoskeleton organisation > plastid movement
